A KEGG organism pathway
Organism: Rhodanobacter thiooxydans (Prokaryotes > Bacteria > other Gammaproteobacteria > Rhodanobacter)
Projected from a reference pathway through KEGG orthologs, so not all of it need apply to this organism.

Interactions and regulation (reference wiring, genes placed by orthology)
- LRK53_14935 [cheA]/LRK53_14980 [cheA] activates LRK53_14940 [cheY]/LRK53_14990 [cheY], LRK53_14905 [cheB] and LRK53_15180 [cheV]/LRK53_18880 [cheV] by phosphorylation.
- LRK53_14905 [cheB] activates and inhibits LRK53_08175 [mcp] group (LRK53_08175 [mcp], LRK53_14900 [mcp], LRK53_14930 [mcp], LRK53_15185 [mcp]) by demethylation.
- LRK53_08175 [mcp] group activates the complex of LRK53_14925 [cheW]/LRK53_14965 [cheW] + LRK53_14935 [cheA]/LRK53_14980 [cheA].
- LRK53_14940 [cheY]/LRK53_14990 [cheY] acts indirectly on the complex of fliN + fliM + fliG.
- The complex of fliN + fliM + fliG acts indirectly on the complex of LRK53_14975 [motA] + motD.
- cheD activates LRK53_08175 [mcp] group.
- LRK53_14915 [cheR] activates and inhibits LRK53_08175 [mcp] group by methylation.
- LRK53_14985 [cheZ] inhibits LRK53_14940 [cheY]/LRK53_14990 [cheY] by dephosphorylation.
- fliN inhibits LRK53_14940 [cheY]/LRK53_14990 [cheY] by dephosphorylation.

Genes
- LRK53_08175: methyl-accepting chemotaxis protein [K03406]
- LRK53_14900: methyl-accepting chemotaxis protein [K03406]
- LRK53_14930: methyl-accepting chemotaxis protein [K03406]
- LRK53_15185: methyl-accepting chemotaxis protein [K03406]
- LRK53_14935: chemotaxis protein CheA [K03407; EC 2.7.13.3]
- LRK53_14980: chemotaxis protein CheA [K03407; EC 2.7.13.3]
- LRK53_14925: chemotaxis protein CheW [K03408]
- LRK53_14965: chemotaxis protein CheW [K03408]
- LRK53_14940: response regulator [K03413]
- LRK53_14990: chemotaxis response regulator CheY [K03413]
- LRK53_14985: protein phosphatase CheZ [K03414]
- LRK53_14905: chemotaxis response regulator protein-glutamate methylesterase [K03412; EC 3.1.1.61, 3.5.1.44]
- LRK53_15180: chemotaxis protein [K03415]
- LRK53_18880: hypothetical protein [K03415]
- cheD (LRK53_14910): chemoreceptor glutamine deamidase CheD [K03411; EC 3.5.1.44]
- LRK53_14915: protein-glutamate O-methyltransferase [K00575; EC 2.1.1.80]
- fliG (LRK53_15075): flagellar motor switch protein FliG [K02410]
- fliM (LRK53_15045): flagellar motor switch protein FliM [K02416]
- fliN (LRK53_15040): flagellar motor switch protein FliN [K02417]
- LRK53_14975: flagellar motor protein [K02556]
- motD (LRK53_14970): flagellar motor protein MotD [K02557]

The pathway described above: Bacterial chemotaxis - Rhodanobacter thiooxydans
KEGG pathway rth02030
Class: Cellular Processes > Cell motility
